Organism: Olea europaea
Source: MapMan bin assignment (PLAZA 5.0)

Genes assigned to this bin (9):
Oeu006393.1, Oeu006394.1, Oeu010274.2, Oeu010519.2, Oeu011247.1, Oeu040133.1, Oeu059899.1, Oeu062382.1, Oeu063549.1

MapMan bin: Clade-specific metabolism > Brassicaceae > glucosinolate biosynthesis > gamma-glutamyl peptidase
Identifier: 30.1.1.7
Parent bin: Clade-specific metabolism > Brassicaceae > glucosinolate biosynthesis
